Organism: Cucumis sativus L.
Source: MapMan bin assignment (PLAZA 5.0)

Genes assigned to this bin (2):
- CsaV3_2G026590
- CsaV3_6G043330

MapMan bin: Cell wall organisation > cellulose > cellulose synthase complex (CSC) > microtubule-dependent CSC insertion > microtubule-interacting protein (CC)
Identifier: 21.1.1.4.1
Parent bin: Cell wall organisation > cellulose > cellulose synthase complex (CSC) > microtubule-dependent CSC insertion
